MapMan bin: Amino acid metabolism > biosynthesis > pyruvate family > pyruvate-derived amino acids > leucine > isopropylmalate isomerase heterodimer > large subunit
Species: Sequoiadendron giganteum
Database: MapMan bin assignment (PLAZA 5.0)
Identifier: 4.1.3.2.5.2.1
Parent bin: Amino acid metabolism > biosynthesis > pyruvate family > pyruvate-derived amino acids > leucine > isopropylmalate isomerase heterodimer

Genes assigned to this bin (1):
- SEGI_32008
